Organism: Brassica napus
Source: MapMan bin assignment (PLAZA 5.0)

Alpha chain (9):
A08p34580, A08p34590, C09p21320, C08p12790, C08p13910, A08p33810, A09p17220, C08p12850, C08p12750

Beta chain (6):
A02p38110 A09p04820 C02p57330 C02p57370 C07p39910 C09p05200

MapMan bin: Lipid metabolism > fatty acid biosynthesis > citrate shuttle > ATP-dependent citrate lyase heterodimer
Identifier: 5.1.1.2
Parent bin: Lipid metabolism > fatty acid biosynthesis > citrate shuttle
Child terms with annotated genes: Lipid metabolism > fatty acid biosynthesis > citrate shuttle > ATP-dependent citrate lyase heterodimer > alpha chain (9); Lipid metabolism > fatty acid biosynthesis > citrate shuttle > ATP-dependent citrate lyase heterodimer > beta chain (6)
